Pathway: Ascorbate and aldarate metabolism - Geothrix sp. PMB-07
KEGG pathway gep00053
Organism: Geothrix sp. PMB-07 (Prokaryotes > Bacteria > Acidobacteriota > Geothrix)
Projected from a reference pathway through KEGG orthologs, so not all of it need apply to this organism.
Only part of this genome's gene assignments is listed here.
Class: Metabolism > Carbohydrate metabolism

[Reactions]
  L-Ribulose 5-phosphate <=> D-Xylulose 5-phosphate (R05850, EC 5.1.3.4). Catalysed by L-ribulose-5-phosphate 4-epimerase: araD (Q9293_14600).
  D-Glucuronolactone <=> D-Glucarate. D-Glucuronolactone + NAD+ + 2 H2O <=> D-Glucarate + NADH + H+ (R02957, EC 1.2.1.3). Catalysed by aldehyde dehydrogenase (NAD+): Q9293_08840.
  2,5-Dioxopentanoate <=> 2-Oxoglutarate. 2,5-Dioxopentanoate + NADP+ + H2O <=> 2-Oxoglutarate + NADPH + H+ (R00264, EC 1.2.1.3). Catalysed by aldehyde dehydrogenase (NAD+): Q9293_08840.
